Proline degradation

Organism: Helianthus annuus
Source: Plant Reactome R-HAN-1119337; GO: L-proline catabolic process (GO:0006562)

Inferred computationally, by protein orthology, from the curated rice pathway; names of forms and residue numbers follow that pathway's proteins.

Part of: Amino acid catabolism

Steps in order:

Step 1. Proline dehydrogenase
Inputs: FAD + L-Pro
Outputs: FADH2 + 1PYR-5COOH
Compartment: mitochondrial matrix
Catalysed by: Homologues of Proline dehydrogenase, proline dehydrogenase activity (EC 1.5.5.2)
Where:
  L-Pro = L-proline zwitterion
  1PYR-5COOH = (S)-1-pyrroline-5-carboxylate
  Homologues of Proline dehydrogenase = any of HanXRQr2_Chr09g0399631, LOC110908848, LOC110903854, LOC110895806
Followed by: step 2

Step 2. 1-pyrroline-5-carboxylate dehydrogenase
Inputs: H2O + 1PYR-5COOH [mitochondrial matrix] + NAD+ [mitochondrial matrix]
Outputs: NADH [mitochondrial matrix] + L-Glu [mitochondrial matrix]
Catalysed by: Aldehyde dehydrogenase [mitochondrial matrix], L-glutamate gamma-semialdehyde dehydrogenase (NAD+) activity (EC 1.2.1.88)
Where:
  L-Glu = L-glutamate(1-)
  Aldehyde dehydrogenase = any of Homologues of Aldehyde dehydrogenase, Homologues of Succinate-semialdehyde dehydrogenase
  Homologues of Aldehyde dehydrogenase = any of HanXRQr2_Chr12g0528831, LOC110886479
  Homologues of Succinate-semialdehyde dehydrogenase = any of HanXRQr2_Chr06g0271251, LOC110867957, LOC110890181, LOC110890182, LOC110899848, LOC110890180

Members (12): HanXRQr2_Chr06g0271251, HanXRQr2_Chr09g0399631, HanXRQr2_Chr12g0528831, LOC110867957, LOC110886479, LOC110890180, LOC110890181, LOC110890182, LOC110895806, LOC110899848, LOC110903854, LOC110908848